Xylogalacturonan biosynthesis

Organism: Juglans regia
Source: Plant Reactome R-JRE-5655010; GO: xylogalacturonan metabolic process (GO:0010398)

Inferred computationally, by protein orthology, from the curated rice pathway; names of forms and residue numbers follow that pathway's proteins.

Part of: Carbohydrate metabolism

Steps:

Reaction 1: homogalacturonan + UDP-xyl => xylogalacturonan + UDP
Equation: homogalacturonan + UDP-Xyl -> xylogalacturonan + UDP
Takes place in: Golgi lumen
Enzyme or catalyst: Homologues of XGD like (LOC_Os07g09050), UDP-xylosyltransferase activity
Where:
  UDP-Xyl = UDP-alpha-D-xylose(2-)
  Homologues of XGD like (LOC_Os07g09050) = any of LOC109008459, LOC109002757, LOC109001265, Jr01_34640

Members (4): Jr01_34640, LOC109001265, LOC109002757, LOC109008459